Gut microbiome atlas model msp_0967: Glycerolipid metabolism
Organism: unclassified Sutterella (metagenomic species pangenome msp_0967)
4 reactions.
The model file names no subsystems; reactions are grouped by the subsystem or pathway that their identifiers have in BiGG, VMH, KEGG or MetaCyc, so a group may be only a fragment of its pathway.

reaction | equation | compartment | EC | gene rule | PMID
D-Glyceraldehyde:NAD+ oxidoreductase | H2O + NAD + D-Glyceraldehyde => NADH + 2 H+ + Glycerate | cytosol | 1.2.1.3 | - | -
ATP:1,2-diacylglycerol 3-phosphotransferase | ATP + 1,2-Diacyl-sn-glycerol => ADP + 1,2-diacyl-sn-glycerol 3-phosphate | cytosol | 2.7.1.107 | - | -
1-acylglycerol-3-phosphate O-acyltransferase | 1-Acyl-sn-glycerol 3-phosphate + Acyl-CoA => CoA + 1,2-diacyl-sn-glycerol 3-phosphate | cytosol | 2.3.1.51 | - | -
1,2-Diacyl-sn-glycerol acylhydrolase | H2O + 1,2-Diacyl-sn-glycerol => Carboxylic acid + H+ + Glyceride | cytosol | 3.1.1.3, 3.1.1.79 | - | -